Lipopolysaccharide biosynthesis in Candidatus Deianiraea vastatrix

Class: Bacterial outer membrane biogenesis. Proteins placed by automatic annotation (unreviewed entries).

Member: 3-deoxy-8-phosphooctulonate synthase (EC 2.5.1.55). Genes: kdsA (Deia_00355, A0A5B8XCR0)
  D-arabinose 5-phosphate + phosphoenolpyruvate + H2O = 3-deoxy-alpha-D-manno-2-octulosonate-8-phosphate + phosphate [RHEA:14053]
